Pathway: Selenocompound metabolism - Halobacterium litoreum
KEGG pathway hlu00450
Organism: Halobacterium litoreum (Prokaryotes > Archaea > Methanobacteriota > Halobacterium)
Derived from the reference map by orthology, which does not show that the pathway is active here.
Class: Metabolism > Metabolism of other amino acids

[Reactions]
- L-Selenocysteine => L-Alanine + Hydrogen selenide. L-Selenocysteine + Reduced acceptor <=> Hydrogen selenide + L-Alanine + Acceptor (R03599, EC 4.4.1.16). Catalysed by cysteine desulfurase / selenocysteine lyase: LT972_14330.
- Se-Methyl-L-selenocysteine => Methaneselenol. Se-Methyl-L-selenocysteine + H2O <=> Pyruvate + Ammonia + Methaneselenol (R09366, EC 4.4.1.1). Catalysed by cystathionine gamma-lyase: LT972_08315.
- L-Selenocysteine => L-Selenocystathionine. O-Phosphorylhomoserine + L-Selenocysteine <=> L-Selenocystathionine + Orthophosphate (R04944, EC 2.5.1.48). Catalysed by cystathionine gamma-synthase: LT972_04525.
- Selenohomocysteine => L-Selenomethionine. Selenohomocysteine + 5-Methyltetrahydropteroyltri-L-glutamate <=> L-Selenomethionine + Tetrahydropteroyltri-L-glutamate (R09365, EC 2.1.1.14). Catalysed by 5-methyltetrahydropteroyltriglutamate--homocysteine methyltransferase: LT972_04560, LT972_04565.
- L-Selenomethionine => Methaneselenol. L-Selenomethionine + H2O <=> Methaneselenol + Ammonia + 2-Oxobutanoate (R04770, EC 4.4.1.1). Catalysed by cystathionine gamma-lyase: LT972_08315.
- L-Selenomethionine => Selenomethionyl-tRNA(Met). ATP + L-Selenomethionine + tRNA(Met) <=> AMP + Diphosphate + Selenomethionyl-tRNA(Met) (R04773, EC 6.1.1.10). Catalysed by methionyl-tRNA synthetase: metG (LT972_11160).
- L-Selenocysteine => L-Selenocystathionine. O-Succinyl-L-homoserine + L-Selenocysteine <=> L-Selenocystathionine + Succinate (R04946, EC 2.5.1.48). Catalysed by cystathionine gamma-synthase: LT972_04525.
- Selenite => Hydrogen selenide. Hydrogen selenide + 3 NADP+ + 3 H2O <=> Selenite + 3 NADPH + 5 H+ (R03596, EC 1.8.1.9). Catalysed by thioredoxin reductase (NADPH): LT972_05545.
- Methylselenic acid => Methaneselenol. 2 NADPH + 2 H+ + Methylselenic acid <=> 2 NADP+ + 2 H2O + Methaneselenol (R09372, EC 1.8.1.9). Catalysed by thioredoxin reductase (NADPH): LT972_05545.
